# A6IWS1
Organism: Rattus norvegicus (translated from human by orthology)
Evidence: text mining, prediction, high-throughput screens or automatic expansion of pathway diagrams; not curated as such by hand
Identifier: A6IWS1

Text-mined or predicted regulation:
Transcription factors without a cited paper, each regulates transcription of A6IWS1: A0A8I5ZMQ8, Foxa1, Foxp1, Gata3 [PAZAR, DoRothEA confidence D]; Ets1 [HOCOMOCO, PAZAR, DoRothEA confidence C]